Hydrogen sulfide biosynthesis in Coleophoma crateriformis

Class: Sulfur metabolism. Proteins placed by automatic annotation (unreviewed entries).

Sub-pathway: sulfite from sulfate
Step 1 of 3: sulfate adenylyltransferase (EC 2.7.7.4); adenylyl-sulfate kinase (EC 2.7.1.25). Genes: MET3 (BP5796_11420, A0A3D8QIJ8)
  sulfate + ATP + H(+) = adenosine 5'-phosphosulfate + diphosphate [RHEA:18133]
  adenosine 5'-phosphosulfate + ATP = 3'-phosphoadenylyl sulfate + ADP + H(+) [RHEA:24152]
Step 2 of 3: adenylyl-sulfate kinase (EC 2.7.1.25). Genes: BP5796_08006 (A0A3D8RD64)
  adenosine 5'-phosphosulfate + ATP = 3'-phosphoadenylyl sulfate + ADP + H(+) [RHEA:24152]
